L-threonine biosynthesis in Mogibacterium diversum

Class: Amino-acid biosynthesis. Proteins placed by automatic annotation (unreviewed entries).

Sub-pathway: L-threonine from L-aspartate
Step 1 of 5: aspartate kinase (EC 2.7.2.4). Genes: C5Q96_00630 (A0A2S0L2C9)
  L-aspartate + ATP = 4-phospho-L-aspartate + ADP [RHEA:23776]
Step 2 of 5: aspartate-semialdehyde dehydrogenase (EC 1.2.1.11). Genes: asd (C5Q96_00625, A0A2S0L2G8)
  L-aspartate 4-semialdehyde + phosphate + NADP(+) = 4-phospho-L-aspartate + NADPH + H(+) [RHEA:24284]
Step 3 of 5: homoserine dehydrogenase (EC 1.1.1.3). Genes: C5Q96_00635 (A0A2S0L2H2)
  L-homoserine + NADP(+) = L-aspartate 4-semialdehyde + NADPH + H(+) [RHEA:15761]

Not placed at a step:
Member: homoserine O-acetyltransferase (EC 2.3.1.31). Genes: metAA (C5Q96_01260, A0A2S0L2P7)
  L-homoserine + acetyl-CoA = O-acetyl-L-homoserine + CoA [RHEA:13701]
